Organism: Mastigocoleus testarum BC008. Proteins placed by automatic annotation (unreviewed entries).

Sub-pathway: 2-hydroxy-3-oxobutyl phosphate from D-ribulose 5-phosphate
Step 1 of 1: 3,4-dihydroxy-2-butanone-4-phosphate synthase (EC 4.1.99.12); GTP cyclohydrolase II (EC 3.5.4.25). Genes: ribBA (BC008_16950, A0A0V7ZIA6)
  D-ribulose 5-phosphate = (2S)-2-hydroxy-3-oxobutyl phosphate + formate + H(+) [RHEA:18457]
  GTP + 4 H2O = 2,5-diamino-6-hydroxy-4-(5-phosphoribosylamino)-pyrimidine + formate + 2 phosphate + 3 H(+) [RHEA:23704]

Sub-pathway: 5-amino-6-(D-ribitylamino)uracil from GTP
Step 2 of 4: diaminohydroxyphosphoribosylaminopyrimidine deaminase (EC 3.5.4.26); 5-amino-6-(5-phosphoribosylamino)uracil reductase (EC 1.1.1.193). Genes: BC008_18955 (A0A0V7ZRU8)
  2,5-diamino-6-hydroxy-4-(5-phosphoribosylamino)-pyrimidine + H2O + H(+) = 5-amino-6-(5-phospho-D-ribosylamino)uracil + NH4(+) [RHEA:21868]
  5-amino-6-(5-phospho-D-ribitylamino)uracil + NADP(+) = 5-amino-6-(5-phospho-D-ribosylamino)uracil + NADPH + H(+) [RHEA:17845]

Sub-pathway: riboflavin from 2-hydroxy-3-oxobutyl phosphate and 5-amino-6-(D-ribitylamino)uracil
Step 1 of 2: 6,7-dimethyl-8-ribityllumazine synthase (EC 2.5.1.78). Genes: ribH (BC008_40085, A0A0V7ZI25)
  (2S)-2-hydroxy-3-oxobutyl phosphate + 5-amino-6-(D-ribitylamino)uracil = 6,7-dimethyl-8-(1-D-ribityl)lumazine + phosphate + 2 H2O + H(+) [RHEA:26152]

Not placed at a step:
Other members. Genes: BC008_31560 (A0A0V7ZU64)

Pathway: riboflavin biosynthesis (cofactor biosynthesis) in Mastigocoleus testarum BC008.
